AMP biosynthesis via de novo pathway in Clostridium pasteurianum BC1

Class: Purine metabolism. Proteins placed by automatic annotation (unreviewed entries).

Sub-pathway: AMP from IMP
Step 1 of 2: adenylosuccinate synthase (EC 6.3.4.4). Genes: purA (Clopa_4834, R4KAE6)
  IMP + L-aspartate + GTP = N(6)-(1,2-dicarboxyethyl)-AMP + GDP + phosphate + 2 H(+) [RHEA:15753]
Step 2 of 2: adenylosuccinate lyase (EC 4.3.2.2). Genes: Clopa_2611 (R4KAA5)
  (2S)-2-[5-amino-1-(5-phospho-beta-D-ribosyl)imidazole-4-carboxamido]succinate = 5-amino-1-(5-phospho-beta-D-ribosyl)imidazole-4-carboxamide + fumarate [RHEA:23920]
  N(6)-(1,2-dicarboxyethyl)-AMP = fumarate + AMP [RHEA:16853]
